Organism: Tripterygium wilfordii
Source: MapMan bin assignment (PLAZA 5.0)

Genes assigned to this bin (11):
TWI23G0817, TWI36G0460, TWI09G0944, TWI73G0090, TWI56G0815, TWI59G0140, TWI56G1484, TWI59G0281, TWI53G0602, TWI59G1043, TWI12G0862

MapMan bin: Protein modification > phosphorylation > CMGC protein kinase superfamily > protein kinase (GSK)
Identifier: 18.4.3.4
Parent bin: Protein modification > phosphorylation > CMGC protein kinase superfamily
